L-proline degradation into L-glutamate in Pseudorhodobacter antarcticus

Class: Amino-acid degradation. Proteins placed by automatic annotation (unreviewed entries).

Sub-pathway: L-glutamate from L-proline
Step 2 of 2: L-glutamate gamma-semialdehyde dehydrogenase (EC 1.2.1.88); proline dehydrogenase (EC 1.5.5.2). Genes: SAMN05216227_1005122 (A0A1H8CRW9)
  L-glutamate 5-semialdehyde + NAD(+) + H2O = L-glutamate + NADH + 2 H(+) [RHEA:30235]
  L-proline + a quinone = (S)-1-pyrroline-5-carboxylate + a quinol + H(+) [RHEA:23784]
